Sodium/Proton exchangers

Organism: Saccharomyces cerevisiae
Source: Reactome R-SCE-425986; GO: sodium ion transmembrane transport (GO:0035725)

Inferred computationally, by protein orthology, from the curated human pathway; names of forms and residue numbers follow that pathway's proteins.

Part of: Metal ion SLC transporters

References, PMID: 12845533, 11279194, 15522866

Steps (the source gives no order):

Step 1: Na+/H+ exchanger transport (at cell membrane)
Equation: H+ [cytosol] + Na+ [extracellular region] → Na+ [cytosol] + H+ [extracellular region]
Catalyst: NHX1(1-815) [plasma membrane], sodium:proton antiporter activity
References, PMID: 10444453, 9933641, 2536298, 7631746

Step 2: Na+/H+ exchanger transport (at trans-golgi membrane)
Equation: Na+ [cytosol] + H+ [Golgi lumen] → H+ [cytosol] + Na+ [Golgi lumen]
Catalyst: NHX1(1-725) [Golgi membrane], sodium:proton antiporter activity
References, PMID: 11279194, 15522866

Step 3: Na+/H+ exchanger transport (at early endosome membrane)
Equation: Na+ [cytosol] + H+ [early endosome lumen] → H+ [cytosol] + Na+ [early endosome lumen]
Catalyst: NHX1(1-701) [early endosome membrane], sodium:proton antiporter activity
References, PMID: 11940519, 15522866

Step 4: Na+/H+ exchanger transport (at late endosome membrane)
Equation: Na+ [cytosol] + H+ [late endosome lumen] → H+ [cytosol] + Na+ [late endosome lumen]
Catalyst: NHX1(1-645) [late endosome membrane], sodium:proton antiporter activity
References, PMID: 15522866

Genes (1): NHX1